UDP-N-acetyl-alpha-D-glucosamine biosynthesis in Thermocrinis albus DSM 14484

Class: Nucleotide-sugar biosynthesis. Proteins placed by automatic annotation (unreviewed entries).

Sub-pathway: UDP-N-acetyl-alpha-D-glucosamine from N-acetyl-alpha-D-glucosamine 1-phosphate
Step 1 of 1: UDP-N-acetylglucosamine diphosphorylase (EC 2.7.7.23); glucosamine-1-phosphate N-acetyltransferase (EC 2.3.1.157). Genes: glmU (Thal_1383, D3SMN4)
  N-acetyl-alpha-D-glucosamine 1-phosphate + UTP + H(+) = UDP-N-acetyl-alpha-D-glucosamine + diphosphate [RHEA:13509]
  alpha-D-glucosamine 1-phosphate + acetyl-CoA = N-acetyl-alpha-D-glucosamine 1-phosphate + CoA + H(+) [RHEA:13725]
